Organism: Candidatus Odyssella acanthamoebae. Proteins placed by automatic annotation (unreviewed entries).

Sub-pathway: D-glyceraldehyde 3-phosphate and beta-D-fructose 6-phosphate from D-ribose 5-phosphate and D-xylulose 5-phosphate (non-oxidative stage)
Step 2 of 3: transaldolase (EC 2.2.1.2). Genes: tal (ID47_11780, A0A077AVU3)
  D-sedoheptulose 7-phosphate + D-glyceraldehyde 3-phosphate = D-erythrose 4-phosphate + beta-D-fructose 6-phosphate [RHEA:17053]

Pathway: pentose phosphate pathway (carbohydrate degradation) in Candidatus Odyssella acanthamoebae.
